L-phenylalanine biosynthesis in Phialophora macrospora

Class: Amino-acid biosynthesis. Proteins placed by automatic annotation (unreviewed entries).

Other members. Genes: PV04_03832 (A0A0D2EBM4)
